Organism: Rattus norvegicus
Category: Metabolic
Propagated by homology from PW000019

Summary:
D-Amino acids have been show to be present in high concentrations in humans and play a role in biological functions. D-Amino may have negative effects as they can be found in some bacteria or form spontaneously in certain reactions. D-Amino acid oxidase (DAAO) is one of the main enzymes that metabolize D-Amino acids via deamination. DAAO is highly specific towards D-amino acids and favours free neutral D-amino acids or those with hydrophobic, polar or aromatic groups. Acidic amino acids are not catalyze by DAOO.

Reactions:
1. Oxygen + Water + D-Arginine => Ammonia + Hydrogen peroxide + 2-Oxoarginine; catalysed by D-amino-acid oxidase (Dao); EC 1.4.3.3; in Peroxisome
2. Oxygen + D-Ornithine + Water => 5-Amino-2-oxopentanoic acid + Ammonia + Hydrogen peroxide; catalysed by D-amino-acid oxidase (Dao); EC 1.4.3.3; in Peroxisome
3. 5-Amino-2-oxopentanoic acid + Urea <=> Water + 2-Oxoarginine; spontaneous; in Peroxisome
4. 5-Amino-2-oxopentanoic acid <=> 1-Pyrroline-2-carboxylic acid + Water; spontaneous; in Peroxisome

Linked pathways:
Intestinal Microflora via D-Ornithine, D-Arginine

Proteins:
D-amino-acid oxidase (Dao, O35078)

Metabolites:
1-Pyrroline-2-carboxylic acid; 2-Oxoarginine; 5-Amino-2-oxopentanoic acid; Ammonia; D-Arginine; D-Ornithine; Hydrogen peroxide; Oxygen; Urea; Water

Pathway: D-Arginine and D-Ornithine Metabolism (SMP0087291, PW088310)